A KEGG organism pathway
Organism: Marinobacterium aestuarii (Prokaryotes > Bacteria > other Gammaproteobacteria > Marinobacterium)
Genes are placed on KEGG's reference pathway by orthology. The organism may not use every step.

Reactions
- Homogentisate => 4-Maleylacetoacetate. Homogentisate + Oxygen <=> 4-Maleylacetoacetate (R02519, EC 1.13.11.5). Catalysed by homogentisate 1,2-dioxygenase: A8C75_10620.
- 4-Maleylacetoacetate <=> 4-Fumarylacetoacetate (R03181, EC 5.2.1.2). Catalysed by maleylacetoacetate isomerase: A8C75_13635, A8C75_10610.
- 4-Fumarylacetoacetate => Fumarate + Acetoacetate. Acetoacetate + Fumarate <=> 4-Fumarylacetoacetate + H2O (R01364, EC 3.7.1.2). Catalysed by fumarylacetoacetase: A8C75_10615.
- Acrylic acid => Propenoyl-CoA. Acetyl-CoA + Acrylic acid <=> Acetate + Propenoyl-CoA (R05509, EC 2.8.3.12). Catalysed by glutaconate CoA-transferase, subunit A: A8C75_03765; glutaconate CoA-transferase, subunit B: A8C75_03760.
- Lactoyl-CoA => (S)-Lactate. Lactoyl-CoA + Acetate <=> (S)-Lactate + Acetyl-CoA (R05508, EC 2.8.3.1). Catalysed by propionate CoA-transferase: A8C75_09775.
- Phenylacetaldehyde => Phenylacetic acid. Phenylacetaldehyde + NAD+ + H2O <=> Phenylacetic acid + NADH + H+ (R02536, EC 1.2.1.39). Catalysed by phenylacetaldehyde dehydrogenase: A8C75_10930, A8C75_09665.
- Phenylacetonitrile => Phenylacetic acid. Phenylacetonitrile + 2 H2O <=> Phenylacetic acid + Ammonia (R07855, EC 3.5.5.1). Catalysed by nitrilase: A8C75_08755.

The pathway described above: Styrene degradation - Marinobacterium aestuarii
KEGG pathway mars00643
Class: Metabolism > Xenobiotics biodegradation and metabolism
